# Chromatin organisation > post-translational histone modification > PRC1 bifunctional histone ubiquitination and methylation reader complex > core components > modification writer component BMI1

Organism: Carica papaya
Source: MapMan bin assignment (PLAZA 5.0)

Genes assigned to this bin (3):
- Cpa.g.sc58.40
- Cpa.g.sc58.41
- Cpa.g.sc617.1

Identifier: 12.3.6.1.1
Parent bin: Chromatin organisation > post-translational histone modification > PRC1 bifunctional histone ubiquitination and methylation reader complex > core components
